Glycine biosynthesis in Novosphingobium piscinae

Class: Amino-acid biosynthesis. Proteins placed by automatic annotation (unreviewed entries).

Sub-pathway: glycine from L-serine
Step 1 of 1: glycine hydroxymethyltransferase (EC 2.1.2.1). Genes: glyA (H7F53_09535, A0A7X1FYU3)
  (6R)-5,10-methylene-5,6,7,8-tetrahydrofolate + glycine + H2O = (6S)-5,6,7,8-tetrahydrofolate + L-serine [RHEA:15481]
